L-lysine biosynthesis via DAP pathway in Methanobrevibacter millerae

Class: Amino-acid biosynthesis. Proteins placed by automatic annotation (unreviewed entries).

Sub-pathway: (S)-tetrahydrodipicolinate from L-aspartate
Step 1 of 4: aspartate kinase (EC 2.7.2.4). Genes: ask (sm9_1758, A0A0U2SKY0), SAMN02910315_00129 (A0A1G5UV71), SAMN02910315_00451 (A0A1G5VBU0)
  L-aspartate + ATP = 4-phospho-L-aspartate + ADP [RHEA:23776]
Step 2 of 4: aspartate-semialdehyde dehydrogenase (EC 1.2.1.11). Genes: asd (sm9_1755, A0A0U2V5B4), asd (SAMN02910315_00132, A0A1G5UXP0)
  L-aspartate 4-semialdehyde + phosphate + NADP(+) = 4-phospho-L-aspartate + NADPH + H(+) [RHEA:24284]
Step 3 of 4: 4-hydroxy-tetrahydrodipicolinate synthase (EC 4.3.3.7). Genes: dapA (sm9_1757, A0A0U3CZ25), dapA (SAMN02910315_00130, A0A1G5UWW3)
  L-aspartate 4-semialdehyde + pyruvate = (2S,4S)-4-hydroxy-2,3,4,5-tetrahydrodipicolinate + H2O + H(+) [RHEA:34171]
Step 4 of 4: 4-hydroxy-tetrahydrodipicolinate reductase (EC 1.17.1.8). Genes: dapB (sm9_1756, A0A0U2TUN5), dapB (SAMN02910315_00131, A0A1G5UV81)
  (S)-2,3,4,5-tetrahydrodipicolinate + NAD(+) + H2O = (2S,4S)-4-hydroxy-2,3,4,5-tetrahydrodipicolinate + NADH + H(+) [RHEA:35323]
  (S)-2,3,4,5-tetrahydrodipicolinate + NADP(+) + H2O = (2S,4S)-4-hydroxy-2,3,4,5-tetrahydrodipicolinate + NADPH + H(+) [RHEA:35331]

Sub-pathway: LL-2,6-diaminopimelate from (S)-tetrahydrodipicolinate (aminotransferase route)
Step 1 of 1: LL-diaminopimelate aminotransferase (EC 2.6.1.83). Genes: dapL (sm9_1625, A0A0U3E8W6), dapL (SAMN02910315_02056, A0A1G5XB61)
  (2S,6S)-2,6-diaminopimelate + 2-oxoglutarate = (S)-2,3,4,5-tetrahydrodipicolinate + L-glutamate + H2O + H(+) [RHEA:23988]

Sub-pathway: DL-2,6-diaminopimelate from LL-2,6-diaminopimelate
Step 1 of 1: diaminopimelate epimerase (EC 5.1.1.7). Genes: dapF (sm9_2213, A0A0U3EEB8), dapF (SAMN02910315_01231, A0A1G5W838)
  (2S,6S)-2,6-diaminopimelate = meso-2,6-diaminopimelate [RHEA:15393]

Sub-pathway: L-lysine from DL-2,6-diaminopimelate
Step 1 of 1: diaminopimelate decarboxylase (EC 4.1.1.20). Genes: lysA (sm9_2214, A0A0U2V6N9), lysA (SAMN02910315_01232, A0A1G5W8D2)
  meso-2,6-diaminopimelate + H(+) = L-lysine + CO2 [RHEA:15101]
